# Galactose metabolism - Actinacidiphila reveromycinica
KEGG pathway arev00052
Organism: Actinacidiphila reveromycinica (Prokaryotes > Bacteria > Actinomycetota > Actinacidiphila)
The steps and any description are KEGG's general ones. This genome's genes are matched to them by orthology.
Class: Metabolism > Carbohydrate metabolism

Galactose degradation, Leloir pathway, galactose => alpha-D-glucose-1P (module M00632, complete in this genome):
Step 1: D-Galactose <=> alpha-D-Galactose (R10619, EC 5.1.3.3). Catalysed by aldose 1-epimerase: RVR_5576, RVR_742.
Step 2: alpha-D-Galactose => alpha-D-Galactose 1-phosphate. ATP + alpha-D-Galactose <=> ADP + alpha-D-Galactose 1-phosphate (R01092, EC 2.7.1.6). Catalysed by galactokinase: RVR_3709.
Step 3: alpha-D-Galactose 1-phosphate + UDP-glucose <=> UDP-alpha-D-galactose + D-Glucose 1-phosphate. UDP-glucose + alpha-D-Galactose 1-phosphate <=> D-Glucose 1-phosphate + UDP-alpha-D-galactose (R00955, EC 2.7.7.12). Catalysed by UDPglucose--hexose-1-phosphate uridylyltransferase: RVR_3712.
Step 4: UDP-alpha-D-galactose <=> UDP-glucose. Reaction R00291. No gene is listed for this step.

Further reactions:
  D-Galactonate => 2-Dehydro-3-deoxy-D-galactonate. D-Galactonate <=> 2-Dehydro-3-deoxy-D-galactonate + H2O (R03033, EC 4.2.1.6). Catalysed by galactonate dehydratase: RVR_1447.
  D-Tagatose 6-phosphate <=> D-Tagatose 1,6-bisphosphate. D-Tagatose 6-phosphate + ATP <=> D-Tagatose 1,6-bisphosphate + ADP (R03236, EC 2.7.1.11). Catalysed by ATP-dependent phosphofructokinase / diphosphate-dependent phosphofructokinase: RVR_159, RVR_7248.
  alpha-D-Glucose <=> alpha-D-Glucose 6-phosphate. ATP + alpha-D-Glucose <=> ADP + alpha-D-Glucose 6-phosphate (R01786, EC 2.7.1.2). Catalysed by glucokinase: RVR_2279, RVR_4007, RVR_8151, RVR_9228.
  Galactan => D-Galactose. Galactan + H2O <=> D-Galactose + Galactan (R01105, EC 3.2.1.23). Catalysed by beta-galactosidase: RVR_48.
  alpha-D-Galactosyl-(1->3)-1D-myo-inositol <=> D-Galactose + myo-Inositol. alpha-D-Galactosyl-(1->3)-1D-myo-inositol + H2O <=> myo-Inositol + D-Galactose (R01194, EC 3.2.1.22). Catalysed by alpha-galactosidase: RVR_3834, RVR_9833; alpha-galactosidase: RVR_3832, RVR_659, RVR_9782.
  Raffinose => Sucrose. Raffinose + H2O <=> D-Galactose + Sucrose (R01103, EC 3.2.1.22). Catalysed by alpha-galactosidase: RVR_3834, RVR_9833; alpha-galactosidase: RVR_3832, RVR_659, RVR_9782.
  Sucrose => D-Glucose + D-Fructose. Sucrose + H2O <=> D-Fructose + D-Glucose (R00801, EC 3.2.1.20). Catalysed by alpha-glucosidase: RVR_7108.
  Melibiose => D-Galactose + D-Glucose. Melibiose + H2O <=> D-Galactose + D-Glucose (R01101, EC 3.2.1.22). Catalysed by alpha-galactosidase: RVR_3834, RVR_9833; alpha-galactosidase: RVR_3832, RVR_659, RVR_9782.
  Stachyose => D-Galactose + Raffinose. Stachyose + H2O <=> Raffinose + D-Galactose (R03634, EC 3.2.1.22). Catalysed by alpha-galactosidase: RVR_3834, RVR_9833; alpha-galactosidase: RVR_3832, RVR_659, RVR_9782.
  D-Gal alpha 1->6D-Gal alpha 1->6D-Glucose => Melibiose + D-Galactose. D-Gal alpha 1->6D-Gal alpha 1->6D-Glucose + H2O <=> D-Galactose + Melibiose (R05549, EC 3.2.1.22). Catalysed by alpha-galactosidase: RVR_3834, RVR_9833; alpha-galactosidase: RVR_3832, RVR_659, RVR_9782.
  D-Glucose 1-phosphate <=> UDP-glucose. UTP + D-Glucose 1-phosphate <=> Diphosphate + UDP-glucose (R00289, EC 2.7.7.9). Catalysed by UTP--glucose-1-phosphate uridylyltransferase: RVR_3760.
  D-Glucose 1-phosphate <=> alpha-D-Glucose 6-phosphate (R00959, EC 5.4.2.2). Catalysed by phosphoglucomutase: RVR_921.
  3-beta-D-Galactosyl-sn-glycerol <=> Glycerol + D-Galactose. 3-beta-D-Galactosyl-sn-glycerol + H2O <=> D-Galactose + Glycerol (R01104, EC 3.2.1.22). Catalysed by alpha-galactosidase: RVR_3834, RVR_9833; alpha-galactosidase: RVR_3832, RVR_659, RVR_9782.
  Epimelibiose <=> D-Mannose + D-Galactose. Epimelibiose + H2O <=> D-Mannose + D-Galactose (R01329, EC 3.2.1.22). Catalysed by alpha-galactosidase: RVR_3834, RVR_9833; alpha-galactosidase: RVR_3832, RVR_659, RVR_9782.
  Melibiitol <=> D-Sorbitol + D-Galactose. Melibiitol + H2O <=> D-Sorbitol + D-Galactose (R02926, EC 3.2.1.22). Catalysed by alpha-galactosidase: RVR_3834, RVR_9833; alpha-galactosidase: RVR_3832, RVR_659, RVR_9782.

Modules complete in this genome:
  Galactose degradation, Leloir pathway, galactose => alpha-D-glucose-1P (M00632)
  UDP-Gal biosynthesis, Gal => UDP-Gal (M00554)
